Organism: Danaus chrysippus. Proteins placed by automatic annotation (unreviewed entries).

Other members. Genes: DCHRY22_LOCUS438 (A0A8J2M9P2)

Pathway: prostaglandin biosynthesis (lipid metabolism) in Danaus chrysippus.
